Organism: Nocardioides gansuensis. Proteins placed by automatic annotation (unreviewed entries).

Member: 5-amino-6-(D-ribitylamino)uracil--L-tyrosine 4-hydroxyphenyl transferase (EC 2.5.1.147); 7,8-didemethyl-8-hydroxy-5-deazariboflavin synthase (EC 4.3.1.32). Genes: fbiC (DDE18_21425, A0A2T8F531)
  5-amino-6-(D-ribitylamino)uracil + L-tyrosine + S-adenosyl-L-methionine = 5-amino-5-(4-hydroxybenzyl)-6-(D-ribitylimino)-5,6-dihydrouracil + 2-iminoacetate + 5'-deoxyadenosine + L-methionine + H(+) [RHEA:55200]
  5-amino-5-(4-hydroxybenzyl)-6-(D-ribitylimino)-5,6-dihydrouracil + S-adenosyl-L-methionine = 7,8-didemethyl-8-hydroxy-5-deazariboflavin + 5'-deoxyadenosine + L-methionine + NH4(+) + H(+) [RHEA:55204]

Pathway: coenzyme F0 biosynthesis (cofactor biosynthesis) in Nocardioides gansuensis.
